Organism: Planotetraspora thailandica. Proteins placed by automatic annotation (unreviewed entries).

Other members. Genes: pafA (Pth03_02010, A0A8J3UUW3)

Pathway: protein pupylation (protein modification) in Planotetraspora thailandica.
